Selenocompound metabolism in Tetzosporium hominis
Subsystem of 2020506.3 (emmamglass/ProbioticsAndWomensHealth), a genome-scale metabolic model of Tetzosporium hominis. It holds 8 reactions and 28 genes.
The model file names no subsystems; reactions are grouped by the subsystem or pathway that their identifiers have in BiGG, VMH, KEGG or MetaCyc, so a group may be only a fragment of its pathway.
Identifiers like saci:Sinac_4068 are KEGG genes, often of other species, which seem to stand in for this genome's matching genes.

- Selenate + ATP <=> PPi + Adenylylselenate in the cytosol. ATP:selenate adenylyltransferase (EC 2.7.7.4), encoded by saci:Sinac_4068 or gur:Gura_3828 or pmob:HG718_01310 or fer:FNB15_04195 or rpe:RPE_1761.
- Selenite + 3 NADPH + 4 H+ <=> Selenide + 3 H2O + 3 NADP in the cytosol. Hydrogen selenide:NADP+ oxidoreductase (EC 1.8.1.-, 1.8.1.9), encoded by mche:BB28_13670 or bprs:CK3_07190 or tsh:Tsac_0928 or elm:ELI_0642 or kyr:CVV65_01460 or lfu:HR49_16720 or prt:AUC31_04515 or cte:CT1512.
- H2O + ATP + Selenide <=> Selenophosphate + Phosphate + AMP + H+ in the cytosol. Selenide,Water Dikinase (EC 2.7.9.3), encoded by axe:P40_06740 or rmb:K529_005860 or cmag:CBW24_12840.
- Methylselenic acid + 2 NADPH + 3 H+ <=> 2 H2O + 2 NADP + Methaneselenol in the cytosol. methaneselenol:NADP+ oxidoreductase (EC 1.8.1.9), encoded by mche:BB28_13670 or bprs:CK3_07190 or tsh:Tsac_0928 or elm:ELI_0642 or kyr:CVV65_01460 or lfu:HR49_16720 or prt:AUC31_04515 or cte:CT1512.
- Selenomethionine + H2O <=> Methaneselenol + NH3 + 2-Oxobutyrate in the cytosol. Selenomethionine methanethiol-lyase (deaminating) (EC 4.4.1.1, 4.4.1.11), encoded by psyh:D0S48_19700 or labp:FJ695_14105 or cbi:CLJ_B0032.
- O-Phosphorylhomoserine + Selenocysteine <=> Selenocystathionine + Phosphate in the cytosol. O-phosphorylhomoserine phosphate-lyase (adding selenocysteine) (EC 2.5.1.48), encoded by gtm:GT3921_15100 or bsu:BSU11870.
- H2O + Selenocystathionine <=> NH3 + Pyruvate + Selenohomocysteine in the cytosol. Selenocystathionine L-homocysteine-lyase (deaminating) (EC 4.4.1.8), encoded by fno:Fnod_0217 or tta:Theth_1508 or psyo:PB01_13740.
- 5-Methyltetrahydropteroyltri-L-glutamate + Selenohomocysteine <=> Tetrahydropteroyltri-L-glutamate + Selenomethionine in the cytosol. 5-methyltetrahydropteroyltri-L-glutamate:L-selenohomocysteine Se-methyltransferase (EC 2.1.1.13, 2.1.1.14), encoded by sagr:SAIL_20510 or daa:AKL17_2636 or far:ABE41_011350 or tnp:Tnap_0898.